Organism: Chenopodium quinoa
Source: MapMan bin assignment (PLAZA 5.0)

Genes assigned to this bin (2):
- LOC110681741 (probable DNA helicase MCM9)
- AUR62010162

MapMan bin: Cell cycle organisation > DNA replication > initiation > MCM8-9 auxiliary complex > component MCM9
Identifier: 13.2.2.2.2
Parent bin: Cell cycle organisation > DNA replication > initiation > MCM8-9 auxiliary complex
